Amino acid metabolism > degradation > branched-chain amino acid > isoleucine
Durio zibethinus, MapMan bin assignment (PLAZA 5.0)

Identifier: 4.2.7.7
Parent bin: Amino acid metabolism > degradation > branched-chain amino acid
Child terms with annotated genes: Amino acid metabolism > degradation > branched-chain amino acid > isoleucine > 3-hydroxypropionate dehydrogenase (1)

Amino acid metabolism > degradation > branched-chain amino acid > isoleucine > 3-hydroxypropionate dehydrogenase (1):
Duzib235G1260
